Organism: Trematosphaeria pertusa. Proteins placed by automatic annotation (unreviewed entries).

Sub-pathway: dimethylallyl diphosphate from isopentenyl diphosphate
Step 1 of 1: isopentenyl-diphosphate Delta-isomerase (EC 5.3.3.2). Genes: BU26DRAFT_496950 (A0A6A6HS66)
  isopentenyl diphosphate = dimethylallyl diphosphate [RHEA:23284]

Pathway: dimethylallyl diphosphate biosynthesis (isoprenoid biosynthesis) in Trematosphaeria pertusa.
